Organism: Ameiurus melas. Proteins placed by automatic annotation (unreviewed entries).

Sub-pathway: serotonin from L-tryptophan
Step 1 of 2: tryptophan 5-monooxygenase (EC 1.14.16.4). Genes: AMELA_G00162360 (A0A7J6AFD8), AMELA_G00039050 (A0A7J6B981), AMELA_G00032000 (A0A7J6BB62)
  (6R)-L-erythro-5,6,7,8-tetrahydrobiopterin + L-tryptophan + O2 = 5-hydroxy-L-tryptophan + (4aS,6R)-4a-hydroxy-L-erythro-5,6,7,8-tetrahydrobiopterin [RHEA:16709]

Pathway: serotonin biosynthesis (aromatic compound metabolism) in Ameiurus melas.
